Organism: Helianthus annuus
Source: MapMan bin assignment (PLAZA 5.0)

Genes assigned to this bin (10):
HanXRQChr01g0021811, HanXRQChr02g0047941, HanXRQChr04g0117681, HanXRQChr05g0144361, HanXRQChr07g0206551, HanXRQChr08g0223061, HanXRQChr13g0400021, HanXRQChr14g0461121, HanXRQChr14g0462871, HanXRQChr15g0485731

MapMan bin: RNA biosynthesis > organelle machinery > transcriptional regulation > basal transcription factor (Sigma)
Identifier: 15.6.2.1
Parent bin: RNA biosynthesis > organelle machinery > transcriptional regulation
